Creatine biosynthesis in Amphiprion ocellaris

Class: Amine and polyamine biosynthesis. Proteins placed by automatic annotation (unreviewed entries).

Sub-pathway: creatine from L-arginine and glycine
Step 1 of 2: glycine amidinotransferase (EC 2.1.4.1). Genes: GATM (A0A3Q1BCS1)
  L-arginine + glycine = guanidinoacetate + L-ornithine [RHEA:13201]
Step 2 of 2: guanidinoacetate N-methyltransferase (EC 2.1.1.2). Genes: GAMT (A0A3Q1BLA3)
  guanidinoacetate + S-adenosyl-L-methionine = creatine + S-adenosyl-L-homocysteine + H(+) [RHEA:10656]
